Roseitalea-porphyridii (paromita98/RECONSTRUCTION-OF-GENOME-SCALE-METABOLIC-MODEL): beta-alanine degradation II
Organism: Roseitalea porphyridii
5 reactions and 4 genes.

reaction | equation | compartment | EC | gene rule | PMID
3-Oxopropanoate:NAD+ oxidoreductase (decarboxylating, CoA-acetylating) | NAD + CoA + 3-Oxopropanoate -> CO2 + NADH + Acetyl-CoA | cytosol | 1.2.1.18 | NZ_CP036532_1_2386241_2384775 or NZ_CP036532_1_900471_899014 | -
3-Oxopropanoate:NADP+ oxidoreductase (decarboxylating, CoA-acetylating) | NADP + CoA + 3-Oxopropanoate -> CO2 + NADPH + Acetyl-CoA | cytosol | 1.2.1.18 | NZ_CP036532_1_2386241_2384775 or NZ_CP036532_1_900471_899014 | -
3-oxopropanoate:NADP+ oxidoreductase (CoA-malonylating) | NADP + CoA + 3-Oxopropanoate <-> H+ + NADPH + Malonyl-CoA | cytosol | 1.2.1.18 | NZ_CP036532_1_2386241_2384775 or NZ_CP036532_1_900471_899014 | -
L-Alanine:3-oxopropanoate aminotransferase | L-Alanine + 3-Oxopropanoate <-> Pyruvate + beta-Alanine | cytosol | 2.6.1.18 | NZ_CP036532_1_2468785_2470077 or NZ_CP036532_1_2572228_2570897 | -
L-Alanine:3-oxopropanoate aminotransferase | L-Alanine + 3-Oxo-2-methylpropanoate <-> Pyruvate + L-3-Amino-isobutyrate | cytosol | 2.6.1.18 | NZ_CP036532_1_2468785_2470077 or NZ_CP036532_1_2572228_2570897 | -